Phosphate and sulfur in Acidiferrobacter thiooxydans ZJ
Subsystem of EMBL GEMs Acidiferrobacter thiooxydans ZJ, a genome-scale metabolic model of Acidiferrobacter thiooxydans ZJ. It holds 6 reactions and 3 genes.
The model file names no subsystems; reactions are grouped by the subsystem or pathway that their identifiers have in BiGG, VMH, KEGG or MetaCyc, so a group may be only a fragment of its pathway.

1. FMN dependent monooxygenase  ethanesulfonate (FDMO1)
   O2 + Ethanesulfonate + Flavin mononucleotide reduced → Acetaldehyde + FMN + H+ + H2O + Sulfite  (cytosol)
   Genes: WP_065969718.1

2. Sulfite reductase  NADPH2 (SULR_1), EC 1.8.1.2
   4 H+ + 3 NADPH + Sulfite → 3 H2O + Hydrogen sulfide + 3 NADP+  (cytosol)
   Genes: WP_065971191.1 or WP_065971193.1

3. FmnRD dependent monooxygenase  methanesulfonate (FDMO_1)
   Methanesulfonate + O2 + Flavin mononucleotide reduced → Formaldehyde + FMN + H+ + H2O + Sulfite  (cytosol)
   Genes: WP_065969718.1

4. FMN dependent monooxygenase  butanesulfonate (FDMO2_1)
   O2 + Butanesulfonate + Flavin mononucleotide reduced → Butanal + FMN + H+ + H2O + Sulfite  (cytosol)
   Genes: WP_065969718.1

5. FMN dependent monooxygenase  sulfoacetate (FDMO5_1)
   O2 + Flavin mononucleotide reduced + Sulfoacetate → FMN + Glyoxylate + H+ + H2O + Sulfite  (cytosol)
   Genes: WP_065969718.1

6. FMN dependent monooxygenase  isethionate (FDMO6_1)
   O2 + Flavin mononucleotide reduced + Isethionate → FMN + Glycolaldehyde + H+ + H2O + Sulfite  (cytosol)
   Genes: WP_065969718.1

Genes: WP_065969718.1, WP_065971191.1, WP_065971193.1